O-Antigen nucleotide sugar biosynthesis - Kurthia zopfii
KEGG pathway kzo00541
Organism: Kurthia zopfii (Prokaryotes > Bacteria > Bacilli > Kurthia)
Projected from a reference pathway through KEGG orthologs, so not all of it need apply to this organism.
Class: Metabolism > Glycan biosynthesis and metabolism

Reactions:
UDP-N-acetyl-alpha-D-glucosamine <=> UDP-N-acetyl-D-mannosamine (R00420, EC 5.1.3.14). Catalysed by UDP-N-acetylglucosamine 2-epimerase (non-hydrolysing): mnaA (NCTC404_00449).
N-Acetyl-alpha-D-glucosamine 1-phosphate => UDP-N-acetyl-alpha-D-glucosamine. UTP + N-Acetyl-alpha-D-glucosamine 1-phosphate <=> Diphosphate + UDP-N-acetyl-alpha-D-glucosamine (R00416, EC 2.7.7.23). Catalysed by bifunctional UDP-N-acetylglucosamine pyrophosphorylase / glucosamine-1-phosphate N-acetyltransferase: glmU (NCTC404_00710).

Other genes on the map:
galE (NCTC404_02488): UDP-glucose 4-epimerase [K01784; EC 5.1.3.2]
